L-Alanine Metabolism (SMP0511176)

Organism: Bacteroides intestinalis
Category: Metabolite Pathway / Metabolic
Propagated by homology from SMP0000810

Summary
L-alanine is an essential component of proteins and peptidoglycan. The latter also contains about three molecules of D-alanine for every L-alanine. Only about 10 percent of the total alanine synthesized flows into peptidoglycan.There are at least 3 ways to begin the biosynthesis of alanine. The first method for alanine biosynthesis begins with L-cysteine produced from L-cysteine biosynthesis pathway. L-cysteine reacts with an [L-cysteine desulfurase] L-cysteine persulfide through a cysteine desulfurase resulting in a release of [L-cysteine desulfurase] l-cysteine persulfide and L-alanine. The second method starts with pyruvic acid reacting with L-glutamic acid through a glutamate-pyruvate aminotransferase resulting in a oxoglutaric acid and L-alanine. The third method starts with L-glutamic acid interacting with Alpha-ketoisovaleric acid through a valine transaminase resulting in an oxoglutaric acid and L-valine. L-valine reacts with pyruvic acid through a valine-pyruvate aminotransferase resulting Alpha-ketoisovaleric acid and L-alanine. This first step of the pathway, which can be catalyzed by either of two racemases (biosynthetic or catabolic), also serves an essential role in biosynthesis because its product, D-alanine, is an essential component of cell wall peptidoglycan (murein). D-alanine is metabolized by an ATP driven D-alanine ligase A and B resulting in D-alanyl-D-alanine. This product is incorporated into the peptidoglycan biosynthesis. L-alanine is metabolized with alanine racemase, either catabolic or metabolic resulting in a D-alanine. This compound reacts with water and a quinone through a D-amino acid dehydrogenase resulting in Pyruvic acid, hydroquinone and ammonium, thus entering the central metabolism and thereby can serve as a total source of carbon and energy. The role of the dadX racemase is degradative and dadX racemase can be induced by alanine and is subject to catabolite repression.

Compounds and other labels in the diagram
Adenosine diphosphate; Adenosine triphosphate; Ammonium; an [L-cysteine desulfurase] L-cysteine persulfide; D-Alanine; D-Alanyl-D-alanine; Hydroquinone; L-Alanine; L-Cysteine;  L-Glutamate; L-Glutamic acid; L-Valine; Oxoglutaric acid; Phosphate; Pyruvic acid; Quinone; Water; α-Ketoisovaleric acid